Oxytocin signaling pathway - Puma concolor (puma)
KEGG pathway pcoo04921
Organism: Puma concolor (puma) (Eukaryotes > Animals > Mammals > Carnivora)
Projected from a reference pathway through KEGG orthologs, so not all of it need apply to this organism.
Class: Organismal Systems > Endocrine system

Oxytocin (OT) is a nonapeptide synthesized by the magno-cellular neurons located in the supraoptic (SON) and paraventricular (PVN) nuclei of the hypothalamus. It exerts a wide variety of central and peripheral effects. However, its best-known and most well-established roles are stimulation of uterine contractions during parturition and milk release during lactation. Oxytocin also influences cardiovascular regulation and various social behaviors. The actions of OT are all mediated by one type of OT receptor (OTR). This is a transmembrane receptor belonging to the G-protein-coupled receptor superfamily. The main signaling pathway is the Gq/PLC/Ins3 pathway, but the MAPK and the RhoA/Rho kinase pathways are also activated, contributing to increased prostaglandin production and direct contractile effect on myometrial cells. In the cardiovascular system, OTR is associated with the ANP-cGMP and NO-cGMP pathways, which reduce the force and rate of contraction and increase vasodilatation.

Interactions and regulation (reference wiring, genes placed by orthology):
- Key: -> activation, -| inhibition, => induced expression, =| repressed expression, --- binding, -+- dissociation, ..> indirect effect, -/- lost interaction, ... state change.
- MAP2K5 -> MAPK7 (phosphorylation)
- MAPK7 => PTGS2; MEF2C; JUN; FOS; ELK1
- OXT -> OXTR
- OXTR -> 112868673 [GNAQ]; GNAS/112869430 [GNAS]; GNAI2 group (GNAI2, GNAI1, GNAI3, GNAO1); CACNA1C group (CACNA1C, CACNA1D, CACNA1F, CACNA1S, CACNB1, CACNB2, CACNB3, CACNB4, CACNA2D1, CACNA2D2, CACNA2D3, CACNA2D4, CACNG2, CACNG3, CACNG4, CACNG5, CACNG6)
- OXTR -> RHOA (indirect effect)
- 112868673 [GNAQ] -> KRAS/NRAS; PLCB3 group (PLCB3, PLCB2, PLCB4, PLCB1)
- 112868673 [GNAQ] -| KCNJ2/KCNJ12
- KRAS/NRAS -> RAF1
- RAF1 -> MAP2K1/MAP2K2 (phosphorylation)
- MAP2K1/MAP2K2 -> MAPK3/MAPK1 (phosphorylation)
- MAPK3/MAPK1 -> PLA2G4B group (PLA2G4B, PLA2G4F, PLA2G4D, PLA2G4E, PLA2G4A) (phosphorylation)
- MAPK3/MAPK1 => PTGS2; MEF2C; JUN; FOS; ELK1
- PLA2G4B group -> Arachidonate
- PLCB3 group -> Diacylglycerol; D-myo-Inositol 1,4,5-trisphosphate
- D-myo-Inositol 1,4,5-trisphosphate -> ITPR1/ITPR2/ITPR3
- Diacylglycerol -> PRKCA/PRKCB/PRKCG
- PRKCA/PRKCB/PRKCG -> CD38; EEF2K
- PRKCA/PRKCB/PRKCG -> RAF1 (phosphorylation)
- CD38 -> Cyclic ADP-ribose
- Cyclic ADP-ribose -> TRPM2; RYR1/RYR2/RYR3
- EEF2K -| EEF2 (phosphorylation)
- RHOA -> ROCK1/ROCK2
- ROCK1/ROCK2 -| PPP1CA group (PPP1CA, PPP1CB, PPP1CC, PPP1R12A, PPP1R12B) (phosphorylation)
- PPP1CA group -> MYL6B/MYL6/MYL9 (dephosphorylation)
- GNAI2 group -> KCNJ3/KCNJ6/KCNJ5
- GNAI2 group -| ADCY1 group (ADCY1, ADCY2, ADCY3, ADCY4, ADCY5, ADCY6, ADCY7, ADCY8, ADCY9)
- GNAI2 group -> PLCB3 group; PIK3CG; SRC (indirect effect)
- ADCY1 group -> 3',5'-Cyclic AMP
- 3',5'-Cyclic AMP -> PRKACA/PRKACB
- PIK3CG -> EGFR (indirect effect)
- EGFR -> MAPK3/MAPK1 (indirect effect)
- MAPK3/MAPK1 => CDKN1A
- PLCB3 group -> EGFR (indirect effect)
- SRC -> EGFR (indirect effect)
- GNAS/112869430 [GNAS] -> ADCY1 group
- Calcium cation -> PRKCA/PRKCB/PRKCG; CALM3 group (CALM3, CALM1, CALML4, CALM2, 112867219 [CALM], 112867742 [CALM])
- CALM3 group -> PPP3CB group (PPP3CB, PPP3CA, PPP3CC, PPP3R2, PPP3R1); CAMKK2; CAMK1G group (CAMK1G, CAMK1, CAMK1D, CAMK2G, CAMK2D, CAMK2B, CAMK2A, CAMK4); MYLK/MYLK3/MYLK2
- PPP3CB group -> NFATC2/NFATC3/NFATC4 (dephosphorylation)
- NFATC2/NFATC3/NFATC4 => PTGS2; RGS2; RCAN1
- CAMK1G group -> NOS3
- NOS3 -> Nitric oxide
- Nitric oxide -> GUCY1A1/GUCY1B1/112860827 [GUCY1B]
- GUCY1A1/GUCY1B1/112860827 [GUCY1B] -> 3',5'-Cyclic GMP
- CAMKK2 -> PRKAA1 group (PRKAA1, PRKAA2, PRKAB2, PRKAB1, PRKAG2, PRKAG3, PRKAG1)
- MYLK/MYLK3/MYLK2 -> MYL6B/MYL6/MYL9 (phosphorylation)
- NPPA -> NPR1/NPR2
- NPR1/NPR2 -> 3',5'-Cyclic GMP
- ACTB/ACTG1 --- MYL6B/MYL6/MYL9

Genes:
- MYLK (112849883): myosin light chain kinase, smooth muscle [K00907; EC 2.7.11.18]
- MYLK3 (112857385): myosin light chain kinase 3 [K00907; EC 2.7.11.18]
- MYLK2 (112869545): myosin light chain kinase 2, skeletal/cardiac muscle [K00907; EC 2.7.11.18]
- CD38 (112858986): ADP-ribosyl cyclase/cyclic ADP-ribose hydrolase 1 [K01242; EC 3.2.2.6, 2.4.99.20]
- CALM3 (112850749): calmodulin-3 [K02183]
- CALM1 (112856098): calmodulin-like [K02183]
- CALML4 (112856351): LOW QUALITY PROTEIN: calmodulin-like protein 4 [K02183]
- 112867219: calmodulin-like protein 3 [K02183]
- 112867742: calmodulin-like [K02183]
- CALM2 (112868964): calmodulin-2 [K02183]
- PRKCA (112864470): LOW QUALITY PROTEIN: protein kinase C alpha type [K02677; EC 2.7.11.13]
- EEF2 (112852827): elongation factor 2 [K03234]
- OXTR (112858498): oxytocin receptor [K04229]
- PRKACA (112852313): cAMP-dependent protein kinase catalytic subunit alpha [K04345; EC 2.7.11.11]
- PRKACB (112871920): cAMP-dependent protein kinase catalytic subunit beta isoform X1 [K04345; EC 2.7.11.11]
- PPP3CB (112854258): serine/threonine-protein phosphatase 2B catalytic subunit beta isoform isoform X1 [K04348; EC 3.1.3.16]
- PPP3CA (112858792): serine/threonine-protein phosphatase 2B catalytic subunit alpha isoform [K04348; EC 3.1.3.16]
- PPP3CC (112869884): serine/threonine-protein phosphatase 2B catalytic subunit gamma isoform [K04348; EC 3.1.3.16]
- EGFR (112860068): epidermal growth factor receptor [K04361; EC 2.7.10.1]
- RAF1 (112859466): RAF proto-oncogene serine/threonine-protein kinase isoform X1 [K04366; EC 2.7.11.1]
- MAP2K1 (112855545): dual specificity mitogen-activated protein kinase kinase 1 [K04368; EC 2.7.12.2]
- MAP2K2 (112852828): dual specificity mitogen-activated protein kinase kinase 2 [K04369; EC 2.7.12.2]
- MAPK3 (112856394): mitogen-activated protein kinase 3 [K04371; EC 2.7.11.24]
- MAPK1 (112870302): mitogen-activated protein kinase 1 [K04371; EC 2.7.11.24]
- ELK1 (112870581): ETS domain-containing protein Elk-1 [K04375]
- FOS (112854981): proto-oncogene c-Fos [K04379]
- JUN (112872218): transcription factor AP-1 [K04448]
- MEF2C (112861283): myocyte-specific enhancer factor 2C [K04454]
- MAP2K5 (112855113): dual specificity mitogen-activated protein kinase kinase 5 isoform X1 [K04463; EC 2.7.12.2]
- MAPK7 (112857063): mitogen-activated protein kinase 7 [K04464; EC 2.7.11.24]
- RHOA (112853046): transforming protein RhoA [K04513]
- ROCK1 (112868225): LOW QUALITY PROTEIN: rho-associated protein kinase 1 [K04514; EC 2.7.11.39]
- CAMK2G (112854376): calcium/calmodulin-dependent protein kinase type II subunit gamma [K04515; EC 2.7.11.17]
- CAMK2D (112858645): calcium/calmodulin-dependent protein kinase type II subunit delta isoform X1 [K04515; EC 2.7.11.17]
- CAMK2B (112859917): calcium/calmodulin-dependent protein kinase type II subunit beta [K04515; EC 2.7.11.17]
- CAMK2A (112860328): calcium/calmodulin-dependent protein kinase type II subunit alpha isoform X1 [K04515; EC 2.7.11.17]
- GNAO1 (112857493): guanine nucleotide-binding protein G(o) subunit alpha [K04534]
- GNAI2 (112852602): guanine nucleotide-binding protein G(i) subunit alpha-2 [K04630]
- GNAI1 (112866857): guanine nucleotide-binding protein G(i) subunit alpha-1 [K04630]
- GNAI3 (112872095): guanine nucleotide-binding protein G(k) subunit alpha [K04630]
- GNAS (112869078): guanine nucleotide-binding protein G(s) subunit alpha-like [K04632]
- 112869430: neuroendocrine secretory protein 55 [K04632]
- 112868673: guanine nucleotide-binding protein G(q) subunit alpha isoform X1 [K04634]
- CACNA1C (112867221): voltage-dependent L-type calcium channel subunit alpha-1C [K04850]
- CACNA1D (112852481): voltage-dependent L-type calcium channel subunit alpha-1D [K04851]
- CACNA1F (112871144): voltage-dependent L-type calcium channel subunit alpha-1F isoform X1 [K04853]
- CACNA1S (112857700): LOW QUALITY PROTEIN: voltage-dependent L-type calcium channel subunit alpha-1S [K04857]
- CACNA2D1 (112866861): voltage-dependent calcium channel subunit alpha-2/delta-1 [K04858]
- CACNA2D2 (112852458): voltage-dependent calcium channel subunit alpha-2/delta-2 [K04859]
- CACNA2D3 (112852483): voltage-dependent calcium channel subunit alpha-2/delta-3 [K04860]
- CACNA2D4 (112867179): voltage-dependent calcium channel subunit alpha-2/delta-4 [K04861]
- CACNB1 (112854031): voltage-dependent L-type calcium channel subunit beta-1 [K04862]
- CACNB2 (112867395): voltage-dependent L-type calcium channel subunit beta-2 isoform X1 [K04863]
- CACNB3 (112867502): voltage-dependent L-type calcium channel subunit beta-3 [K04864]
- CACNB4 (112848734): voltage-dependent L-type calcium channel subunit beta-4 [K04865]
- CACNG2 (112863347): voltage-dependent calcium channel gamma-2 subunit [K04867]
- CACNG3 (112853308): voltage-dependent calcium channel gamma-3 subunit [K04868]
- CACNG4 (112864468): LOW QUALITY PROTEIN: voltage-dependent calcium channel gamma-4 subunit [K04869]
- CACNG5 (112864469): voltage-dependent calcium channel gamma-5 subunit [K04870]
- CACNG6 (112850910): voltage-dependent calcium channel gamma-6 subunit [K04871]
- ITPR1 (112858201): inositol 1,4,5-trisphosphate receptor type 1 isoform X1 [K04958]
- ITPR2 (112867360): inositol 1,4,5-trisphosphate receptor type 2 [K04959]
- ITPR3 (112862849): inositol 1,4,5-trisphosphate receptor type 3 [K04960]
- RYR1 (112851287): ryanodine receptor 1 [K04961]
- RYR2 (112851518): ryanodine receptor 2 [K04962]
- RYR3 (112855628): LOW QUALITY PROTEIN: ryanodine receptor 3 [K04963]
- TRPM2 (112849423): transient receptor potential cation channel subfamily M member 2 [K04977; EC 3.6.1.13]
- KCNJ2 (112864652): potassium inwardly-rectifying channel subfamily J member 2 [K04996]
- KCNJ3 (112865957): G protein-activated inward rectifier potassium channel 1 [K04997]
- KCNJ5 (112865404): G protein-activated inward rectifier potassium channel 4 [K04999]
- KCNJ6 (112849482): G protein-activated inward rectifier potassium channel 2 [K05000]
- KCNJ12 (112857085): potassium inwardly-rectifying channel subfamily J member 12/18 [K05005]
- OXT (112869574): oxytocin-neurophysin 1 [K05243]
- ACTB (112860092): actin, cytoplasmic 1 [K05692]
- ACTG1 (112864619): actin, cytoplasmic 2 [K05692]
- SRC (112869273): proto-oncogene tyrosine-protein kinase Src [K05704; EC 2.7.10.2]
- PLCB3 (112851908): LOW QUALITY PROTEIN: 1-phosphatidylinositol 4,5-bisphosphate phosphodiesterase beta-3 [K05858; EC 3.1.4.11]
- PLCB2 (112855622): 1-phosphatidylinositol 4,5-bisphosphate phosphodiesterase beta-2 [K05858; EC 3.1.4.11]
- PLCB4 (112869362): 1-phosphatidylinositol 4,5-bisphosphate phosphodiesterase beta-4 [K05858; EC 3.1.4.11]
- PLCB1 (112869587): 1-phosphatidylinositol 4,5-bisphosphate phosphodiesterase beta-1 [K05858; EC 3.1.4.11]
- CAMK4 (112861108): calcium/calmodulin-dependent protein kinase type IV [K05869; EC 2.7.11.17]
- PPP3R2 (112861555): calcineurin subunit B type 2 [K06268]
- PPP3R1 (112869328): calcineurin subunit B type 1 [K06268]
- PPP1CA (112851965): serine/threonine-protein phosphatase PP1-alpha catalytic subunit [K06269; EC 3.1.3.16]
- PPP1CB (112864257): serine/threonine-protein phosphatase PP1-beta catalytic subunit [K06269; EC 3.1.3.16]
- PPP1CC (112870325): serine/threonine-protein phosphatase PP1-gamma catalytic subunit [K06269; EC 3.1.3.16]
- PPP1R12A (112863593): protein phosphatase 1 regulatory subunit 12A isoform X1 [K06270]
- CDKN1A (112862831): cyclin-dependent kinase inhibitor 1 [K06625]
- PRKAA1 (112861156): 5'-AMP-activated protein kinase catalytic subunit alpha-1 isoform X1 [K07198; EC 2.7.11.31]
- PRKAA2 (112871770): 5'-AMP-activated protein kinase catalytic subunit alpha-2 [K07198; EC 2.7.11.31]
- PRKAB2 (112869010): 5'-AMP-activated protein kinase subunit beta-2 isoform X1 [K07199]
- PRKAB1 (112870095): 5'-AMP-activated protein kinase subunit beta-1 [K07199]
- PRKAG2 (112866705): 5'-AMP-activated protein kinase subunit gamma-2 [K07200]
- PRKAG3 (112867041): 5'-AMP-activated protein kinase subunit gamma-3 [K07200]
- PRKAG1 (112867175): 5'-AMP-activated protein kinase subunit gamma-1 isoform X1 [K07200]
- CAMKK2 (112870127): calcium/calmodulin-dependent protein kinase kinase 2 [K07359; EC 2.7.11.17]
- KRAS (112868012): GTPase KRas isoform X1 [K07827]
- NRAS (112848478): GTPase NRas [K07828]
- ADCY1 (112859788): adenylate cyclase type 1 [K08041; EC 4.6.1.1]
- ADCY2 (112860207): adenylate cyclase type 2 [K08042; EC 4.6.1.1]
- ADCY3 (112864041): adenylate cyclase type 3 isoform X1 [K08043; EC 4.6.1.1]
- ADCY4 (112855238): adenylate cyclase type 4 [K08044; EC 4.6.1.1]
- ADCY5 (112849881): adenylate cyclase type 5 [K08045; EC 4.6.1.1]
- ADCY6 (112867731): adenylate cyclase type 6 [K08046; EC 4.6.1.1]
- ADCY7 (112857348): adenylate cyclase type 7 [K08047; EC 4.6.1.1]
- ADCY8 (112859389): adenylate cyclase type 8 [K08048; EC 4.6.1.1]
- ADCY9 (112853291): adenylate cyclase type 9 [K08049; EC 4.6.1.1]
- EEF2K (112853123): eukaryotic elongation factor 2 kinase [K08292; EC 2.7.11.20]
- CAMK1G (112857669): calcium/calmodulin-dependent protein kinase type 1G [K08794; EC 2.7.11.17]
- CAMK1 (112859189): calcium/calmodulin-dependent protein kinase type 1 [K08794; EC 2.7.11.17]
- CAMK1D (112867205): calcium/calmodulin-dependent protein kinase type 1D [K08794; EC 2.7.11.17]
- PTGS2 (112857635): prostaglandin-endoperoxide synthase 2 [K11987; EC 1.14.99.1]
- GUCY1A1 (112858479): guanylate cyclase soluble subunit alpha-1 [K12318; EC 4.6.1.2]
- GUCY1B1 (112859001): guanylate cyclase soluble subunit beta-1 [K12319; EC 4.6.1.2]
- 112860827: guanylate cyclase soluble subunit beta-2-like [K12319; EC 4.6.1.2]
- NPR1 (112851728): atrial natriuretic peptide receptor 1 [K12323; EC 4.6.1.2]
- NPR2 (112859633): atrial natriuretic peptide receptor 2 [K12324; EC 4.6.1.2]
- PPP1R12B (112857630): protein phosphatase 1 regulatory subunit 12B isoform X1 [K12329]
- NPPA (112861584): natriuretic peptides A [K12334]
- MYL6B (112863550): myosin light chain 6B isoform X1 [K12751]
- MYL6 (112863552): myosin light polypeptide 6 [K12751]
- MYL9 (112868836): myosin regulatory light polypeptide 9 isoform X1 [K12755]
- NOS3 (112866504): LOW QUALITY PROTEIN: nitric oxide synthase, endothelial [K13242; EC 1.14.13.39]
- PLA2G4B (112855015): cytosolic phospholipase A2 beta [K16342; EC 3.1.1.4]
- PLA2G4F (112855609): cytosolic phospholipase A2 zeta [K16342; EC 3.1.1.4]
- PLA2G4D (112856065): cytosolic phospholipase A2 delta [K16342; EC 3.1.1.4]
- PLA2G4E (112856246): cytosolic phospholipase A2 epsilon [K16342; EC 3.1.1.4]
- PLA2G4A (112857937): cytosolic phospholipase A2 [K16342; EC 3.1.1.4]
- NFATC2 (112869109): nuclear factor of activated T-cells, cytoplasmic 2 [K17332]
- NFATC3 (112857223): nuclear factor of activated T-cells, cytoplasmic 3 isoform X1 [K17333]
- NFATC4 (112855706): nuclear factor of activated T-cells, cytoplasmic 4 [K17334]
- ROCK2 (112864195): rho-associated protein kinase 2 [K17388; EC 2.7.11.39]
- RCAN1 (112849648): calcipressin-1 [K17901]
- RGS2 (112864837): regulator of G-protein signaling 2 [K18154]
- PRKCB (112853117): protein kinase C beta type [K19662; EC 2.7.11.13]
- PRKCG (112850908): protein kinase C gamma type [K19663; EC 2.7.11.13]
- PIK3CG (112866560): phosphatidylinositol-4,5-bisphosphate 3-kinase catalytic subunit gamma [K21289; EC 2.7.1.153]
